Glycolysis in Zosterops borbonicus

Class: Carbohydrate degradation. Proteins placed by automatic annotation (unreviewed entries).

Sub-pathway: D-glyceraldehyde 3-phosphate and glycerone phosphate from D-glucose
Step 1 of 4: hexokinase (EC 2.7.1.1); glucokinase (EC 2.7.1.2). Genes: HGM15179_006385 (A0A8K1GKM8), HGM15179_004846 (A0A8K1LQJ8)
  D-glucose + ATP = D-glucose 6-phosphate + ADP + H(+) [RHEA:17825]
  a D-hexose + ATP = a D-hexose 6-phosphate + ADP + H(+) [RHEA:22740]
Step 1 of 4: hexokinase (EC 2.7.1.1); glucokinase (EC 2.7.1.2). Genes: HGM15179_011105 (A0A8K1GDI7), HGM15179_006384 (A0A8K1LNF3)
  D-glucose + ATP = D-glucose 6-phosphate + ADP + H(+) [RHEA:17825]
  a D-hexose + ATP = a D-hexose 6-phosphate + ADP + H(+) [RHEA:22740]
  D-fructose + ATP = D-fructose 6-phosphate + ADP + H(+) [RHEA:16125]
Step 1 of 4: hexokinase (EC 2.7.1.1); glucokinase (EC 2.7.1.2); mannokinase (EC 2.7.1.7). Genes: HGM15179_011082 (A0A8K1LJK7)
  D-glucose + ATP = D-glucose 6-phosphate + ADP + H(+) [RHEA:17825]
  a D-hexose + ATP = a D-hexose 6-phosphate + ADP + H(+) [RHEA:22740]
  D-fructose + ATP = D-fructose 6-phosphate + ADP + H(+) [RHEA:16125]
  D-mannose + ATP = D-mannose 6-phosphate + ADP + H(+) [RHEA:11028]
Step 2 of 4: glucose-6-phosphate isomerase (EC 5.3.1.9). Genes: pgi (HGM15179_009920, A0A8K1GFS7)
  alpha-D-glucose 6-phosphate = beta-D-fructose 6-phosphate [RHEA:11816]
Step 3 of 4: 6-phosphofructokinase (EC 2.7.1.11). Genes: HGM15179_022310 (A0A8K1D461), HGM15179_017768 (A0A8K1G0B1), HGM15179_003651 (A0A8K1GQQ6), HGM15179_002275 (A0A8K1LSW0)
  beta-D-fructose 6-phosphate + ATP = beta-D-fructose 1,6-bisphosphate + ADP + H(+) [RHEA:16109]
Step 4 of 4: fructose-bisphosphate aldolase (EC 4.1.2.13). Genes: HGM15179_014211 (A0A8K1G6Y5), HGM15179_002746 (A0A8K1GTY3)
  beta-D-fructose 1,6-bisphosphate = D-glyceraldehyde 3-phosphate + dihydroxyacetone phosphate [RHEA:14729]

Sub-pathway: D-glyceraldehyde 3-phosphate from glycerone phosphate
Step 1 of 1: triose-phosphate isomerase (EC 5.3.1.1); methylglyoxal synthase (EC 4.2.3.3). Genes: HGM15179_011741 (A0A8K1GB17)
  D-glyceraldehyde 3-phosphate = dihydroxyacetone phosphate [RHEA:18585]
  dihydroxyacetone phosphate = methylglyoxal + phosphate [RHEA:17937]

Sub-pathway: pyruvate from D-glyceraldehyde 3-phosphate
Step 1 of 5: glyceraldehyde-3-phosphate dehydrogenase (phosphorylating) (EC 1.2.1.12); glyceraldehyde-3-phosphate dehydrogenase (NAD(P)(+)) (phosphorylating) (EC 1.2.1.59). Genes: HGM15179_011759 (A0A8K1LIR7)
  D-glyceraldehyde 3-phosphate + phosphate + NAD(+) = (2R)-3-phospho-glyceroyl phosphate + NADH + H(+) [RHEA:10300]
  S-nitroso-L-cysteinyl-[GAPDH] + L-cysteinyl-[protein] = L-cysteinyl-[GAPDH] + S-nitroso-L-cysteinyl-[protein] [RHEA:66684]
Step 2 of 5: phosphoglycerate kinase (EC 2.7.2.3). Genes: HGM15179_013384 (A0A8K1LH66)
  (2R)-3-phosphoglycerate + ATP = (2R)-3-phospho-glyceroyl phosphate + ADP [RHEA:14801]
Step 4 of 5: phosphopyruvate hydratase (EC 4.2.1.11). Genes: HGM15179_017436 (A0A8K1G113), HGM15179_001671 (A0A8K1GX16)
  (2R)-2-phosphoglycerate = phosphoenolpyruvate + H2O [RHEA:10164]
Step 5 of 5: pyruvate kinase (EC 2.7.1.40). Genes: HGM15179_008846 (A0A8K1LLT2)
  pyruvate + ATP = phosphoenolpyruvate + ADP + H(+) [RHEA:18157]

Not placed at a step:
Other members. Genes: HGM15179_020841 (A0A8K1D801), HGM15179_011740 (A0A8K1GBT4)
